Organism: Mogibacterium kristiansenii. Proteins placed by automatic annotation (unreviewed entries).

Member: tRNA (guanine(46)-N(7))-methyltransferase (EC 2.1.1.33). Genes: trmB (FYJ65_06535, A0A6N7XM22)
  guanosine(46) in tRNA + S-adenosyl-L-methionine = N(7)-methylguanosine(46) in tRNA + S-adenosyl-L-homocysteine [RHEA:42708]

Pathway: N(7)-methylguanine-tRNA biosynthesis (trna modification) in Mogibacterium kristiansenii.
